Organism: Phyllostachys edulis
Source: MapMan bin assignment (PLAZA 5.0)

Genes assigned to this bin (17):
PH02Gene30982, PH02Gene17574, PH02Gene05037, PH02Gene32359, PH02Gene03770, PH02Gene05259, PH02Gene14217, PH02Gene47365, PH02Gene12172, PH02Gene29711, PH02Gene35583, PH02Gene09219, PH02Gene30254, PH02Gene07319, PH02Gene27430, PH02Gene42814, PH02Gene46023

MapMan bin: Solute transport > channels > VIC superfamily > voltage-gated potassium cation channel (AKT/SKOR/GORK)
Identifier: 24.3.2.2
Parent bin: Solute transport > channels > VIC superfamily
